# Coenzyme metabolism > tetrahydrofolate metabolism > tetrahydrofolate (THF) interconversions > bifunctional 5,10-methylene-THF dehydrogenase and 5,10-methenyl-THF cyclohydrolase

Organism: Micromonas commoda
Source: MapMan bin assignment (PLAZA 5.0)

Genes assigned to this bin (3):
- MCO01G411
- MCO07G477
- MCO11G603

Identifier: 7.5.7.2
Parent bin: Coenzyme metabolism > tetrahydrofolate metabolism > tetrahydrofolate (THF) interconversions
